# RNA processing > organelle machinery > post-transcriptional gene expression regulation > plastidial mRNA processing factor (PPR10)

Organism: Digitaria exilis
Source: MapMan bin assignment (PLAZA 5.0)

Genes assigned to this bin (3):
- Dexi2A01G0031920
- Dexi2B01G0030760
- Dexi4A01G0019590

Identifier: 16.11.5.3
Parent bin: RNA processing > organelle machinery > post-transcriptional gene expression regulation
